Ribosome - Asticcacaulis sp. ZE23SCel15
KEGG pathway asti03010
Organism: Asticcacaulis sp. ZE23SCel15 (Prokaryotes > Bacteria > Alphaproteobacteria > Asticcacaulis)
The steps and any description are KEGG's general ones. This genome's genes are matched to them by orthology.
Class: Genetic Information Processing > Translation

## Genes
* Q1W73_01320: 16S ribosomal RNA [K01977]
* Q1W73_15115: 16S ribosomal RNA [K01977]
* Q1W73_01305: 23S ribosomal RNA [K01980]
* Q1W73_15100: 23S ribosomal RNA [K01980]
* rrf (Q1W73_01300): 5S ribosomal RNA [K01985]
* rrf (Q1W73_15095): 5S ribosomal RNA [K01985]
* rpsA (Q1W73_05380): 30S ribosomal protein S1 [K02945]
* rpsB (Q1W73_14065): 30S ribosomal protein S2 [K02967]
* rpsD (Q1W73_11255): 30S ribosomal protein S4 [K02986]
* rpsE (Q1W73_10830): 30S ribosomal protein S5 [K02988]
* rpsF (Q1W73_11760): 30S ribosomal protein S6 [K02990]
* rpsG (Q1W73_16255): 30S ribosomal protein S7 [K02992]
* rpsH (Q1W73_10815): 30S ribosomal protein S8 [K02994]
* rpsI (Q1W73_14100): 30S ribosomal protein S9 [K02996]
* rpsJ (Q1W73_10740): 30S ribosomal protein S10 [K02946]
* rpsL (Q1W73_16260): 30S ribosomal protein S12 [K02950]
* rpsM (Q1W73_10855): 30S ribosomal protein S13 [K02952]
* rpsN (Q1W73_10810): 30S ribosomal protein S14 [K02954]
* rpsO (Q1W73_04455): 30S ribosomal protein S15 [K02956]
* rpsP (Q1W73_10960): 30S ribosomal protein S16 [K02959]
* rpsQ (Q1W73_10790): 30S ribosomal protein S17 [K02961]
* rpsR (Q1W73_11755): 30S ribosomal protein S18 [K02963]
* rpsS (Q1W73_10765): 30S ribosomal protein S19 [K02965]
* rpsT (Q1W73_04295): 30S ribosomal protein S20 [K02968]
* rpsU (Q1W73_00570): 30S ribosomal protein S21 [K02970]
* rplA (Q1W73_13410): 50S ribosomal protein L1 [K02863]
* rplB (Q1W73_10760): 50S ribosomal protein L2 [K02886]
* rplC (Q1W73_10745): 50S ribosomal protein L3 [K02906]
* rplD (Q1W73_10750): 50S ribosomal protein L4 [K02926]
* rplE (Q1W73_10805): 50S ribosomal protein L5 [K02931]
* rplF (Q1W73_10820): 50S ribosomal protein L6 [K02933]
* rplI (Q1W73_11750): 50S ribosomal protein L9 [K02939]
* rplJ (Q1W73_12235): 50S ribosomal protein L10 [K02864]
* rplK (Q1W73_13415): 50S ribosomal protein L11 [K02867]
* rplL (Q1W73_12240): 50S ribosomal protein L7/L12 [K02935]
* rplM (Q1W73_14105): 50S ribosomal protein L13 [K02871]
* rplN (Q1W73_10795): 50S ribosomal protein L14 [K02874]
* rplO (Q1W73_10840): 50S ribosomal protein L15 [K02876]
* rplP (Q1W73_10780): 50S ribosomal protein L16 [K02878]
* rplQ (Q1W73_10870): 50S ribosomal protein L17 [K02879]
* rplR (Q1W73_10825): 50S ribosomal protein L18 [K02881]
* rplS (Q1W73_04425): 50S ribosomal protein L19 [K02884]
* rplT (Q1W73_05910): 50S ribosomal protein L20 [K02887]
* rplU (Q1W73_03955): 50S ribosomal protein L21 [K02888]
* rplV (Q1W73_10770): 50S ribosomal protein L22 [K02890]
* Q1W73_10755: 50S ribosomal protein L23 [K02892]
* rplX (Q1W73_10800): 50S ribosomal protein L24 [K02895]
* Q1W73_14620: 50S ribosomal protein L25/general stress protein Ctc [K02897]
* rpmA (Q1W73_03960): 50S ribosomal protein L27 [K02899]
* rpmB (Q1W73_16025): 50S ribosomal protein L28 [K02902]
* rpmC (Q1W73_10785): 50S ribosomal protein L29 [K02904]
* rpmD (Q1W73_10835): 50S ribosomal protein L30 [K02907]
* rpmE (Q1W73_00665): 50S ribosomal protein L31 [K02909]
* rpmF (Q1W73_13400): 50S ribosomal protein L32 [K02911]
* rpmG (Q1W73_16780): 50S ribosomal protein L33 [K02913]
* rpmH (Q1W73_07125): 50S ribosomal protein L34 [K02914]
* rpmI (Q1W73_05915): 50S ribosomal protein L35 [K02916]
* ykgO (Q1W73_15795): type B 50S ribosomal protein L36 [K02919]
